Clusters of the STRING functional association network
Organism: Diploscapter pachys

Mixed, incl. Negative regulation of ERBB signaling pathway, and Actin filament depolymerization: WR25_06050 (Uncharacterized protein); WR25_20676 (Fork-head domain-containing protein); WR25_21754 (Uncharacterized protein); WR25_22165 (Uncharacterized protein); WR25_17991 (PITH domain-containing protein); WR25_08397 (WD_REPEATS_REGION domain-containing protein); WR25_25383 (LIM zinc-binding domain-containing protein); WR25_07450 (FAD_binding_2 domain-containing protein); WR25_07451 (LIM zinc-binding domain-containing protein); WR25_02975 (Uncharacterized protein); WR25_05186 (Glycosyltransferase family 92 protein); WR25_11275 (Uncharacterized protein); WR25_07346 (FYVE-type domain-containing protein); WR25_27041 (Uncharacterized protein); WR25_21504 (Glycosyltransferase family 92 protein); WR25_00085 (Uncharacterized protein); WR25_15161 (Anoctamin); WR25_14149 (zf-3CxxC domain-containing protein); WR25_19221 (ShKT domain-containing protein); WR25_15649 (Uncharacterized protein); WR25_19966 (Fork-head domain-containing protein); WR25_19989 (Septin-type G domain-containing protein); WR25_01355 (Uncharacterized protein); WR25_26623 (Saposin B-type domain-containing protein); WR25_12251 (Uncharacterized protein); WR25_11196 (EGF-like domain-containing protein); WR25_22421 (EGF-like domain-containing protein); WR25_25149 (Uncharacterized protein); WR25_23468 (DUF727 domain-containing protein)
Mixed, incl. Negative regulation of ERBB signaling pathway, and Developmental induction: WR25_06050 (Uncharacterized protein); WR25_20676 (Fork-head domain-containing protein); WR25_22165 (Uncharacterized protein); WR25_17991 (PITH domain-containing protein); WR25_08397 (WD_REPEATS_REGION domain-containing protein); WR25_25383 (LIM zinc-binding domain-containing protein); WR25_07450 (FAD_binding_2 domain-containing protein); WR25_07451 (LIM zinc-binding domain-containing protein); WR25_11275 (Uncharacterized protein); WR25_07346 (FYVE-type domain-containing protein); WR25_27041 (Uncharacterized protein); WR25_00085 (Uncharacterized protein); WR25_15161 (Anoctamin); WR25_14149 (zf-3CxxC domain-containing protein); WR25_19221 (ShKT domain-containing protein); WR25_19966 (Fork-head domain-containing protein); WR25_19989 (Septin-type G domain-containing protein); WR25_01355 (Uncharacterized protein); WR25_26623 (Saposin B-type domain-containing protein); WR25_12251 (Uncharacterized protein); WR25_11196 (EGF-like domain-containing protein); WR25_22421 (EGF-like domain-containing protein); WR25_25149 (Uncharacterized protein); WR25_23468 (DUF727 domain-containing protein)
Mixed, incl. Negative regulation of ERBB signaling pathway, and Developmental induction: WR25_06050 (Uncharacterized protein); WR25_20676 (Fork-head domain-containing protein); WR25_25383 (LIM zinc-binding domain-containing protein); WR25_07450 (FAD_binding_2 domain-containing protein); WR25_07451 (LIM zinc-binding domain-containing protein); WR25_11275 (Uncharacterized protein); WR25_07346 (FYVE-type domain-containing protein); WR25_00085 (Uncharacterized protein); WR25_15161 (Anoctamin); WR25_14149 (zf-3CxxC domain-containing protein); WR25_19221 (ShKT domain-containing protein); WR25_19966 (Fork-head domain-containing protein); WR25_19989 (Septin-type G domain-containing protein); WR25_01355 (Uncharacterized protein); WR25_26623 (Saposin B-type domain-containing protein); WR25_12251 (Uncharacterized protein); WR25_11196 (EGF-like domain-containing protein); WR25_22421 (EGF-like domain-containing protein); WR25_25149 (Uncharacterized protein)
Negative regulation of ERBB signaling pathway, and FAD-dependent oxidoreductase 2, FAD binding domain: WR25_25383 (LIM zinc-binding domain-containing protein); WR25_07450 (FAD_binding_2 domain-containing protein); WR25_07451 (LIM zinc-binding domain-containing protein); WR25_11275 (Uncharacterized protein); WR25_07346 (FYVE-type domain-containing protein); WR25_15161 (Anoctamin); WR25_14149 (zf-3CxxC domain-containing protein); WR25_01355 (Uncharacterized protein); WR25_12251 (Uncharacterized protein); WR25_25149 (Uncharacterized protein)
Negative regulation of ERBB signaling pathway: WR25_11275 (Uncharacterized protein); WR25_07346 (FYVE-type domain-containing protein); WR25_14149 (zf-3CxxC domain-containing protein); WR25_01355 (Uncharacterized protein); WR25_25149 (Uncharacterized protein)
Developmental induction, and Fork head domain conserved site1: WR25_20676 (Fork-head domain-containing protein); WR25_19966 (Fork-head domain-containing protein); WR25_19989 (Septin-type G domain-containing protein); WR25_26623 (Saposin B-type domain-containing protein); WR25_11196 (EGF-like domain-containing protein); WR25_22421 (EGF-like domain-containing protein)
Mixed, incl. DNA-binding transcription activator activity, RNA polymerase II-specific: WR25_03435 (Uncharacterized protein); WR25_12367 (Uncharacterized protein); WR25_17401 (Uncharacterized protein); WR25_17026 (Uncharacterized protein); WR25_27244 (Uncharacterized protein)
Mixed, incl. TRAM domain, and RNA polymerase I complex: WR25_11898 (Uncharacterized protein); WR25_26429 (Ig-like domain-containing protein); WR25_10409 (Ig-like domain-containing protein); WR25_19297 (Uncharacterized protein); WR25_19375 (Uncharacterized protein); WR25_19374 (Uncharacterized protein); WR25_22894 (Uncharacterized protein); WR25_17418 (Uncharacterized protein); WR25_13997 (Uncharacterized protein); WR25_17015 (Uncharacterized protein); WR25_22317 (Uncharacterized protein); WR25_01963 (Uncharacterized protein); WR25_16823 (Uncharacterized protein); WR25_10685 (Uncharacterized protein)
Mixed, incl. Immunoglobulin-like domain: WR25_26429 (Ig-like domain-containing protein); WR25_10409 (Ig-like domain-containing protein); WR25_19375 (Uncharacterized protein); WR25_17418 (Uncharacterized protein); WR25_17015 (Uncharacterized protein); WR25_16823 (Uncharacterized protein)
Mixed, incl. TRAM domain, and RNA polymerase I complex: WR25_11898 (Uncharacterized protein); WR25_19297 (Uncharacterized protein); WR25_19374 (Uncharacterized protein); WR25_22894 (Uncharacterized protein); WR25_22317 (Uncharacterized protein); WR25_10685 (Uncharacterized protein)
Mixed, incl. Secretory granule maturation, and RUN domain: WR25_00461 (Uncharacterized protein); WR25_21406 (RUN domain-containing protein); WR25_01850 (AH domain-containing protein); WR25_21256 (SMB domain-containing protein); WR25_01852 (AH domain-containing protein); WR25_19552 (Uncharacterized protein); WR25_10598 (Uncharacterized protein); WR25_02268 (Phorbol-ester/DAG-type domain-containing protein); WR25_25326 (BTB domain-containing protein); WR25_27274 (Uncharacterized protein); WR25_13792 (Uncharacterized protein); WR25_10096 (Uncharacterized protein); WR25_07536 (Uncharacterized protein); WR25_23423 (Rab-GAP TBC domain-containing protein); WR25_15188 (AH domain-containing protein); WR25_15189 (AH domain-containing protein); WR25_20973 (RUN domain-containing protein); WR25_20972 (Rab-GAP TBC domain-containing protein); WR25_18569 (Uncharacterized protein); WR25_19393 (RUN domain-containing protein); WR25_12478 (Uncharacterized protein); WR25_18712 (Uncharacterized protein); WR25_05121 (Rab-GAP TBC domain-containing protein); WR25_06524 (Uncharacterized protein); WR25_18755 (RUN domain-containing protein); WR25_03001 (Uncharacterized protein); WR25_20648 (BTB domain-containing protein); WR25_26229 (SMB domain-containing protein); WR25_02615 (Uncharacterized protein); WR25_19882 (Uncharacterized protein); WR25_06134 (Phorbol-ester/DAG-type domain-containing protein); WR25_24213 (Uncharacterized protein); WR25_24389 (PRA1 family protein); WR25_14873 (Uncharacterized protein); WR25_23152 (Uncharacterized protein)
Mixed, incl. Formin-nucleated actin cable assembly, and Tc1-like transposase, DDE domain: WR25_06296 (Uncharacterized protein); WR25_09490 (Uncharacterized protein); WR25_24077 (Isochorismatase domain-containing protein); WR25_13456 (Uncharacterized protein); WR25_26862 (Uncharacterized protein); WR25_06021 (DDE_3 domain-containing protein)
Mixed, incl. Secretory granule maturation, and Optic atrophy 3-like: WR25_00461 (Uncharacterized protein); WR25_01850 (AH domain-containing protein); WR25_01852 (AH domain-containing protein); WR25_25326 (BTB domain-containing protein); WR25_13792 (Uncharacterized protein); WR25_07536 (Uncharacterized protein); WR25_23423 (Rab-GAP TBC domain-containing protein); WR25_15188 (AH domain-containing protein); WR25_15189 (AH domain-containing protein); WR25_20973 (RUN domain-containing protein); WR25_20972 (Rab-GAP TBC domain-containing protein); WR25_18569 (Uncharacterized protein); WR25_19393 (RUN domain-containing protein); WR25_12478 (Uncharacterized protein); WR25_18712 (Uncharacterized protein); WR25_05121 (Rab-GAP TBC domain-containing protein); WR25_06524 (Uncharacterized protein); WR25_03001 (Uncharacterized protein); WR25_20648 (BTB domain-containing protein); WR25_02615 (Uncharacterized protein); WR25_19882 (Uncharacterized protein); WR25_24213 (Uncharacterized protein); WR25_24389 (PRA1 family protein); WR25_14873 (Uncharacterized protein); WR25_23152 (Uncharacterized protein)
Secretory granule maturation, and Optic atrophy 3-like: WR25_00461 (Uncharacterized protein); WR25_01850 (AH domain-containing protein); WR25_01852 (AH domain-containing protein); WR25_07536 (Uncharacterized protein); WR25_23423 (Rab-GAP TBC domain-containing protein); WR25_15188 (AH domain-containing protein); WR25_15189 (AH domain-containing protein); WR25_20973 (RUN domain-containing protein); WR25_20972 (Rab-GAP TBC domain-containing protein); WR25_19393 (RUN domain-containing protein); WR25_12478 (Uncharacterized protein); WR25_05121 (Rab-GAP TBC domain-containing protein); WR25_06524 (Uncharacterized protein); WR25_03001 (Uncharacterized protein); WR25_02615 (Uncharacterized protein); WR25_19882 (Uncharacterized protein); WR25_14873 (Uncharacterized protein); WR25_23152 (Uncharacterized protein)
Secretory granule maturation: WR25_01850 (AH domain-containing protein); WR25_01852 (AH domain-containing protein); WR25_07536 (Uncharacterized protein); WR25_23423 (Rab-GAP TBC domain-containing protein); WR25_15188 (AH domain-containing protein); WR25_15189 (AH domain-containing protein); WR25_20973 (RUN domain-containing protein); WR25_20972 (Rab-GAP TBC domain-containing protein); WR25_19393 (RUN domain-containing protein); WR25_02615 (Uncharacterized protein)
Secretory granule maturation: WR25_01852 (AH domain-containing protein); WR25_07536 (Uncharacterized protein); WR25_15188 (AH domain-containing protein); WR25_20972 (Rab-GAP TBC domain-containing protein); WR25_19393 (RUN domain-containing protein)
BTB/POZ domain-containing protein 7, and Dymeclin: WR25_25326 (BTB domain-containing protein); WR25_13792 (Uncharacterized protein); WR25_20648 (BTB domain-containing protein); WR25_24213 (Uncharacterized protein); WR25_24389 (PRA1 family protein)
Rubicon Homology Domain, and RUN and FYVE domain-containing protein 1-3: WR25_21406 (RUN domain-containing protein); WR25_19552 (Uncharacterized protein); WR25_10598 (Uncharacterized protein); WR25_02268 (Phorbol-ester/DAG-type domain-containing protein); WR25_27274 (Uncharacterized protein); WR25_10096 (Uncharacterized protein); WR25_18755 (RUN domain-containing protein); WR25_06134 (Phorbol-ester/DAG-type domain-containing protein)
DAN domain, and Hormone ligand-binding receptors: WR25_13059 (DAN domain-containing protein); WR25_05753 (CUB_2 domain-containing protein); WR25_23566 (Uncharacterized protein); WR25_17183 (Uncharacterized protein); WR25_24365 (DAN domain-containing protein)
Mixed, incl. Lipid-binding serum glycoprotein, C-terminal, and Sulfhydryl oxidase, Trx-like domain: WR25_09934 (Uncharacterized protein); WR25_09628 (Uncharacterized protein); WR25_09960 (Uncharacterized protein); WR25_04622 (Zinc metalloproteinase); WR25_01428 (SSD domain-containing protein); WR25_14524 (BPI2 domain-containing protein); WR25_12754 (BPI1 domain-containing protein); WR25_19710 (BPI1 domain-containing protein); WR25_22521 (Uncharacterized protein); WR25_10514 (Uncharacterized protein); WR25_06293 (Uncharacterized protein); WR25_00465 (Uncharacterized protein); WR25_00466 (VWFA domain-containing protein); WR25_05067 (BPI2 domain-containing protein); WR25_25042 (SSD domain-containing protein); WR25_22868 (Uncharacterized protein); WR25_03186 (G_PROTEIN_RECEP_F1_2 domain-containing protein); WR25_19959 (Uncharacterized protein); WR25_08760 (Uncharacterized protein); WR25_19766 (Uncharacterized protein); WR25_21170 (Uncharacterized protein); WR25_15639 (Metalloendopeptidase); WR25_16946 (Uncharacterized protein); WR25_05646 (Uncharacterized protein); WR25_25722 (Uncharacterized protein); WR25_06795 (Uncharacterized protein); WR25_17836 (Uncharacterized protein); WR25_23003 (Uncharacterized protein); WR25_00866 (Uncharacterized protein); WR25_20635 (Uncharacterized protein); WR25_06905 (BPI2 domain-containing protein); WR25_17320 (Uncharacterized protein); WR25_17314 (Uncharacterized protein); WR25_26710 (Uncharacterized protein); WR25_05870 (Uncharacterized protein); WR25_16346 (Uncharacterized protein); WR25_12342 (RanBP2-type domain-containing protein); WR25_12343 (Uncharacterized protein); WR25_21672 (SSD domain-containing protein); WR25_18534 (Uncharacterized protein); WR25_23323 (Uncharacterized protein); WR25_15114 (Uncharacterized protein); WR25_00287 (Uncharacterized protein); WR25_26946 (Uncharacterized protein); WR25_11192 (Sulfhydryl oxidase); WR25_22417 (Sulfhydryl oxidase); WR25_08303 (Uncharacterized protein); WR25_08302 (Uncharacterized protein); WR25_10971 (Uncharacterized protein); WR25_06403 (BPI2 domain-containing protein); WR25_24569 (BPI2 domain-containing protein); WR25_06096 (Uncharacterized protein); WR25_22116 (Uncharacterized protein)
Mixed, incl. Lipid-binding serum glycoprotein, C-terminal, and Sulfhydryl oxidase, Trx-like domain: WR25_09934 (Uncharacterized protein); WR25_09960 (Uncharacterized protein); WR25_04622 (Zinc metalloproteinase); WR25_01428 (SSD domain-containing protein); WR25_14524 (BPI2 domain-containing protein); WR25_12754 (BPI1 domain-containing protein); WR25_19710 (BPI1 domain-containing protein); WR25_22521 (Uncharacterized protein); WR25_10514 (Uncharacterized protein); WR25_06293 (Uncharacterized protein); WR25_00465 (Uncharacterized protein); WR25_00466 (VWFA domain-containing protein); WR25_05067 (BPI2 domain-containing protein); WR25_25042 (SSD domain-containing protein); WR25_22868 (Uncharacterized protein); WR25_03186 (G_PROTEIN_RECEP_F1_2 domain-containing protein); WR25_19959 (Uncharacterized protein); WR25_21170 (Uncharacterized protein); WR25_15639 (Metalloendopeptidase); WR25_05646 (Uncharacterized protein); WR25_25722 (Uncharacterized protein); WR25_06795 (Uncharacterized protein); WR25_17836 (Uncharacterized protein); WR25_00866 (Uncharacterized protein); WR25_20635 (Uncharacterized protein); WR25_06905 (BPI2 domain-containing protein); WR25_17320 (Uncharacterized protein); WR25_17314 (Uncharacterized protein); WR25_26710 (Uncharacterized protein); WR25_05870 (Uncharacterized protein); WR25_21672 (SSD domain-containing protein); WR25_18534 (Uncharacterized protein); WR25_23323 (Uncharacterized protein); WR25_15114 (Uncharacterized protein); WR25_00287 (Uncharacterized protein); WR25_26946 (Uncharacterized protein); WR25_11192 (Sulfhydryl oxidase); WR25_22417 (Sulfhydryl oxidase); WR25_08303 (Uncharacterized protein); WR25_08302 (Uncharacterized protein); WR25_06403 (BPI2 domain-containing protein); WR25_24569 (BPI2 domain-containing protein); WR25_06096 (Uncharacterized protein); WR25_22116 (Uncharacterized protein)
Mixed, incl. Lipid-binding serum glycoprotein, C-terminal, and GM2-AP, lipid-recognition domain superfamily: WR25_09934 (Uncharacterized protein); WR25_14524 (BPI2 domain-containing protein); WR25_12754 (BPI1 domain-containing protein); WR25_19710 (BPI1 domain-containing protein); WR25_10514 (Uncharacterized protein); WR25_00465 (Uncharacterized protein); WR25_00466 (VWFA domain-containing protein); WR25_05067 (BPI2 domain-containing protein); WR25_19959 (Uncharacterized protein); WR25_05646 (Uncharacterized protein); WR25_25722 (Uncharacterized protein); WR25_17836 (Uncharacterized protein); WR25_20635 (Uncharacterized protein); WR25_06905 (BPI2 domain-containing protein); WR25_26710 (Uncharacterized protein); WR25_05870 (Uncharacterized protein); WR25_21672 (SSD domain-containing protein); WR25_18534 (Uncharacterized protein); WR25_00287 (Uncharacterized protein); WR25_08303 (Uncharacterized protein); WR25_08302 (Uncharacterized protein); WR25_06403 (BPI2 domain-containing protein); WR25_24569 (BPI2 domain-containing protein); WR25_22116 (Uncharacterized protein)
Lipid-binding serum glycoprotein, C-terminal: WR25_14524 (BPI2 domain-containing protein); WR25_12754 (BPI1 domain-containing protein); WR25_19710 (BPI1 domain-containing protein); WR25_10514 (Uncharacterized protein); WR25_00465 (Uncharacterized protein); WR25_00466 (VWFA domain-containing protein); WR25_05067 (BPI2 domain-containing protein); WR25_19959 (Uncharacterized protein); WR25_06905 (BPI2 domain-containing protein); WR25_05870 (Uncharacterized protein); WR25_06403 (BPI2 domain-containing protein); WR25_24569 (BPI2 domain-containing protein); WR25_22116 (Uncharacterized protein)
BPI/LBP/CETP C-terminal domain: WR25_14524 (BPI2 domain-containing protein); WR25_10514 (Uncharacterized protein); WR25_05067 (BPI2 domain-containing protein); WR25_06905 (BPI2 domain-containing protein); WR25_05870 (Uncharacterized protein)
Mixed, incl. Microvillus assembly, and KAP family P-loop domain: WR25_13720 (ANK_REP_REGION domain-containing protein); WR25_12517 (Uncharacterized protein); WR25_03156 (Uncharacterized protein); WR25_24835 (Uncharacterized protein); WR25_26813 (C2H2-type domain-containing protein)
GM2-AP, lipid-recognition domain superfamily, and Chloride channel complex: WR25_09934 (Uncharacterized protein); WR25_25722 (Uncharacterized protein); WR25_20635 (Uncharacterized protein); WR25_00287 (Uncharacterized protein); WR25_08303 (Uncharacterized protein); WR25_08302 (Uncharacterized protein)
Mixed, incl. Sulfhydryl oxidase, Trx-like domain, and Phospholipase A2, histidine active site: WR25_09960 (Uncharacterized protein); WR25_04622 (Zinc metalloproteinase); WR25_01428 (SSD domain-containing protein); WR25_22521 (Uncharacterized protein); WR25_06293 (Uncharacterized protein); WR25_25042 (SSD domain-containing protein); WR25_22868 (Uncharacterized protein); WR25_03186 (G_PROTEIN_RECEP_F1_2 domain-containing protein); WR25_21170 (Uncharacterized protein); WR25_15639 (Metalloendopeptidase); WR25_06795 (Uncharacterized protein); WR25_00866 (Uncharacterized protein); WR25_17320 (Uncharacterized protein); WR25_17314 (Uncharacterized protein); WR25_23323 (Uncharacterized protein); WR25_15114 (Uncharacterized protein); WR25_26946 (Uncharacterized protein); WR25_11192 (Sulfhydryl oxidase); WR25_22417 (Sulfhydryl oxidase); WR25_06096 (Uncharacterized protein)
Mixed, incl. Metallopeptidase, nematode, and Regulation of response to osmotic stress: WR25_04622 (Zinc metalloproteinase); WR25_01428 (SSD domain-containing protein); WR25_22521 (Uncharacterized protein); WR25_06293 (Uncharacterized protein); WR25_25042 (SSD domain-containing protein); WR25_22868 (Uncharacterized protein); WR25_03186 (G_PROTEIN_RECEP_F1_2 domain-containing protein); WR25_15639 (Metalloendopeptidase); WR25_06795 (Uncharacterized protein); WR25_00866 (Uncharacterized protein); WR25_17320 (Uncharacterized protein); WR25_15114 (Uncharacterized protein); WR25_26946 (Uncharacterized protein); WR25_06096 (Uncharacterized protein)
Mixed, incl. Regulation of response to osmotic stress, and BPI/LBP/CETP N-terminal domain: WR25_22521 (Uncharacterized protein); WR25_06293 (Uncharacterized protein); WR25_25042 (SSD domain-containing protein); WR25_03186 (G_PROTEIN_RECEP_F1_2 domain-containing protein); WR25_06795 (Uncharacterized protein); WR25_26946 (Uncharacterized protein); WR25_06096 (Uncharacterized protein)
Metallopeptidase, nematode, and Serine aminopeptidase, S33: WR25_04622 (Zinc metalloproteinase); WR25_22868 (Uncharacterized protein); WR25_15639 (Metalloendopeptidase); WR25_00866 (Uncharacterized protein); WR25_17320 (Uncharacterized protein)
Sulfhydryl oxidase, Trx-like domain, and Phospholipase A2, histidine active site: WR25_09960 (Uncharacterized protein); WR25_21170 (Uncharacterized protein); WR25_17314 (Uncharacterized protein); WR25_23323 (Uncharacterized protein); WR25_11192 (Sulfhydryl oxidase); WR25_22417 (Sulfhydryl oxidase)
Mixed, incl. RING1 and YY1-binding protein/YY1-associated factor 2, and Six-bladed beta-propeller, TolB-like: WR25_09628 (Uncharacterized protein); WR25_16946 (Uncharacterized protein); WR25_23003 (Uncharacterized protein); WR25_12342 (RanBP2-type domain-containing protein); WR25_10971 (Uncharacterized protein)
Mixed, incl. N-terminal domain in C. elegans NRF-6 (Nose Resistant to Fluoxetine-4) and NDG-4 (resistant to nordihydroguaiaretic acid-4)., and Fatty acid-binding protein homologue 1/2/3/4: WR25_15490 (NRF domain-containing protein); WR25_12843 (PITH domain-containing protein); WR25_20796 (Uncharacterized protein); WR25_11157 (Uncharacterized protein); WR25_07687 (NRF domain-containing protein); WR25_22605 (Uncharacterized protein); WR25_16533 (NRF domain-containing protein); WR25_02332 (Acyl_transf_3 domain-containing protein); WR25_08359 (Uncharacterized protein); WR25_22578 (Uncharacterized protein); WR25_26816 (Uncharacterized protein); WR25_18616 (Acyl_transf_3 domain-containing protein)
N-terminal domain in C. elegans NRF-6 (Nose Resistant to Fluoxetine-4) and NDG-4 (resistant to nordihydroguaiaretic acid-4)., and Fatty acid-binding protein homologue 1/2/3/4: WR25_15490 (NRF domain-containing protein); WR25_20796 (Uncharacterized protein); WR25_11157 (Uncharacterized protein); WR25_07687 (NRF domain-containing protein); WR25_22605 (Uncharacterized protein); WR25_16533 (NRF domain-containing protein); WR25_22578 (Uncharacterized protein)
PITH domain-containing protein 1-like, and Acyltransferase family: WR25_12843 (PITH domain-containing protein); WR25_02332 (Acyl_transf_3 domain-containing protein); WR25_08359 (Uncharacterized protein); WR25_26816 (Uncharacterized protein); WR25_18616 (Acyl_transf_3 domain-containing protein)
Mixed, incl. Pepsin inhibitor-3 domain superfamily, and Extracellular domain of unknown function in nidogen (entactin) and hypothetical proteins.: WR25_12822 (Uncharacterized protein); WR25_26755 (Uncharacterized protein); WR25_11995 (Uncharacterized protein); WR25_21501 (Uncharacterized protein); WR25_16284 (Peptidase_M13_N domain-containing protein); WR25_06916 (C-type lectin domain-containing protein); WR25_06337 (Uncharacterized protein); WR25_02312 (Uncharacterized protein); WR25_20821 (Uncharacterized protein); WR25_16469 (Uncharacterized protein); WR25_06083 (Uncharacterized protein); WR25_11938 (Glutaredoxin domain-containing protein); WR25_06167 (Uncharacterized protein); WR25_27144 (Pepsin-I3 domain-containing protein); WR25_21489 (Uncharacterized protein); WR25_10885 (Pepsin-I3 domain-containing protein); WR25_05324 (Uncharacterized protein)
Mixed, incl. Pepsin inhibitor-3 domain superfamily, and Patched family: WR25_26755 (Uncharacterized protein); WR25_11995 (Uncharacterized protein); WR25_21501 (Uncharacterized protein); WR25_16284 (Peptidase_M13_N domain-containing protein); WR25_06916 (C-type lectin domain-containing protein); WR25_02312 (Uncharacterized protein); WR25_16469 (Uncharacterized protein); WR25_06083 (Uncharacterized protein); WR25_11938 (Glutaredoxin domain-containing protein); WR25_27144 (Pepsin-I3 domain-containing protein); WR25_10885 (Pepsin-I3 domain-containing protein)
Mixed, incl. Tc1-like transposase, DDE domain, and Formin-nucleated actin cable assembly: WR25_10738 (Uncharacterized protein); WR25_10605 (Uncharacterized protein); WR25_17191 (Uncharacterized protein); WR25_13457 (DDE_3 domain-containing protein); WR25_15401 (Uncharacterized protein)
